Organism: Parvicella tangerina AS29M-1, genome GCF_907165195.1 (Bacteroidota); 16 of 17 orthologous groups of one pathway present.

- PorK, Type IX secretion system/gliding motility periplasmic component PorK/GldK, forms PorK-PorN ring (COG6063): NYQ84_RS12145 (WP_258542686.1, 496 aa)
- PorL, Type IX secretion system/gliding motility motor stator component PorL/GldL (COG6064): NYQ84_RS12140 (WP_258542685.1, 277 aa)
- PorM, Type IX secretion system/gliding motility motor rotor component PorM/GldM (COG6065): NYQ84_RS12120 (WP_258542681.1, 581 aa), NYQ84_RS12135 (WP_258542684.1, 586 aa)
- PorN, Type IX secretion system/gliding motility periplasmic component PorN/GldN, forms PorK-PorN ring (COG6066): NYQ84_RS11395 (WP_258542538.1, 526 aa), NYQ84_RS12125 (WP_258542682.1, 312 aa), NYQ84_RS12130 (WP_258542683.1, 310 aa)
- PorP, Outer membrane porin, includes type IX secretion system component PorP/SprF (COG6067): NYQ84_RS01425 (WP_258540532.1, 341 aa), NYQ84_RS01855 (WP_258540613.1, 323 aa), NYQ84_RS01865 (WP_258540615.1, 312 aa), NYQ84_RS02275 (WP_258540691.1, 315 aa), NYQ84_RS02555 (WP_258540747.1, 306 aa), NYQ84_RS06215 (WP_258541458.1, 316 aa), NYQ84_RS06250 (WP_258541465.1, 328 aa), NYQ84_RS06685 (WP_258541547.1, 599 aa), NYQ84_RS06690 (WP_258541548.1, 333 aa), NYQ84_RS07210 (WP_258541650.1, 322 aa), NYQ84_RS07380 (WP_258541684.1, 311 aa), NYQ84_RS10475 (WP_258542341.1, 335 aa), NYQ84_RS10705 (WP_258542397.1, 305 aa), NYQ84_RS12080 (WP_258542674.1, 349 aa), NYQ84_RS12150 (WP_258542687.1, 308 aa), NYQ84_RS13095 (WP_258542863.1, 310 aa), NYQ84_RS14245 (WP_258543083.1, 311 aa), NYQ84_RS14810 (WP_258543192.1, 318 aa), NYQ84_RS14825 (WP_258543195.1, 329 aa), NYQ84_RS15210 (WP_258543268.1, 309 aa), NYQ84_RS16430 (WP_258543507.1, 333 aa), NYQ84_RS16880 (WP_258543590.1, 310 aa)
- PorQ, Type IX secretion system outer membrane component PorQ (COG6068): NYQ84_RS10340 (WP_258542308.1, 357 aa)
- PorT, Type IX secretion system outer membrane porin PorT/SprT, contains beta-barrel domain (COG6069): NYQ84_RS00425 (WP_258540331.1, 239 aa), NYQ84_RS06420 (WP_258541498.1, 256 aa), NYQ84_RS06465 (WP_258541507.1, 244 aa)
- PorU, Type IX secretion system sortase component PorU (COG6070): NYQ84_RS06255 (WP_258541466.1, 1289 aa)
- PorV, Type IX secretion system outer membrane component PorV/LptO (COG6071): NYQ84_RS05420 (WP_258541304.1, 362 aa), NYQ84_RS06260 (WP_258541467.1, 430 aa), NYQ84_RS13530 (WP_258542943.1, 357 aa)
- PorW, Type IX secretion system component PorW/SprE, contains TPR repeats (COG6072): NYQ84_RS01065 (WP_258540458.1, 893 aa)
- Plug, Type IX secretion system periplasmic plug component (COG6074): NYQ84_RS11710 (WP_258542600.1, 434 aa)
- PorX, Response regulator PorX of type IX secretion system, combines REC and PglZ domains (COG6076): NYQ84_RS15405 (WP_258543307.1, 511 aa)
- SprA, Type IX secretion system outer membrane translocon component Sov/SprA (COG6073): NYQ84_RS15040 (WP_258543236.1, 2456 aa)
- SprB, Cell surface protein, contains SprB repeat of type IX secretion system (COG6075): NYQ84_RS00780 (WP_258540401.1, 1060 aa), NYQ84_RS01420 (WP_258540531.1, 1689 aa), NYQ84_RS01860 (WP_258540614.1, 4328 aa), NYQ84_RS02825 (WP_258540802.1, 3729 aa), NYQ84_RS03705 (WP_258540970.1, 1278 aa), NYQ84_RS04895 (WP_258541201.1, 668 aa), NYQ84_RS07375 (WP_258541683.1, 2337 aa), NYQ84_RS09405 (WP_258542100.1, 814 aa), NYQ84_RS10485 (WP_258542344.1, 1410 aa), NYQ84_RS10700 (WP_258542396.1, 2569 aa), NYQ84_RS13330 (WP_258542904.1, 1633 aa), NYQ84_RS14485 (WP_258543129.1, 1719 aa), NYQ84_RS15930 (WP_258543410.1, 1034 aa), NYQ84_RS16875 (WP_258543589.1, 1996 aa), NYQ84_RS17795 (WP_258543769.1, 918 aa)
- CTD-A, Type IX system secreted protein, contains C-terminal sorting domain type A (COG6083): NYQ84_RS00120 (WP_258540272.1, 535 aa), NYQ84_RS00220 (WP_258540290.1, 321 aa), NYQ84_RS00225 (WP_258540291.1, 327 aa), NYQ84_RS00280 (WP_258540302.1, 630 aa), NYQ84_RS00450 (WP_258540336.1, 891 aa), NYQ84_RS00530 (WP_258540352.1, 319 aa), NYQ84_RS00705 (WP_258540387.1, 461 aa), NYQ84_RS00780 (WP_258540401.1, 1060 aa), NYQ84_RS01345 (WP_258540512.1, 858 aa), NYQ84_RS01485 (WP_258540544.1, 306 aa), NYQ84_RS01745 (WP_258540592.1, 521 aa), NYQ84_RS01765 (WP_258540596.1, 559 aa), NYQ84_RS01770 (WP_258540597.1, 586 aa), NYQ84_RS01775 (WP_258540598.1, 296 aa), NYQ84_RS01805 (WP_258540604.1, 604 aa), NYQ84_RS01910 (WP_258540624.1, 674 aa), NYQ84_RS01915 (WP_258540625.1, 249 aa), NYQ84_RS02505 (WP_258540737.1, 559 aa), NYQ84_RS02675 (WP_258540772.1, 270 aa), NYQ84_RS02710 (WP_258540779.1, 2218 aa), NYQ84_RS03035 (WP_258540841.1, 419 aa), NYQ84_RS03040 (WP_258540842.1, 417 aa), NYQ84_RS03075 (WP_258540849.1, 1148 aa), NYQ84_RS03080 (WP_258540850.1, 1175 aa), NYQ84_RS03290 (WP_258540891.1, 434 aa), NYQ84_RS03580 (WP_310737123.1, 874 aa), NYQ84_RS03610 (WP_258540953.1, 474 aa), NYQ84_RS03675 (WP_258540965.1, 884 aa), NYQ84_RS03965 (WP_258541022.1, 462 aa), NYQ84_RS03985 (WP_258541026.1, 405 aa), NYQ84_RS04450 (WP_258541115.1, 1180 aa), NYQ84_RS04455 (WP_258541116.1, 1660 aa), NYQ84_RS04500 (WP_258541126.1, 307 aa), NYQ84_RS04505 (WP_258541127.1, 417 aa), NYQ84_RS04510 (WP_258541128.1, 462 aa), NYQ84_RS04640 (WP_258541151.1, 200 aa), NYQ84_RS04855 (WP_258541194.1, 352 aa), NYQ84_RS04980 (WP_258541218.1, 290 aa), NYQ84_RS05080 (WP_258541237.1, 1022 aa), NYQ84_RS06000 (WP_258541418.1, 450 aa), NYQ84_RS06010 (WP_258541419.1, 312 aa), NYQ84_RS06025 (WP_258541422.1, 407 aa), NYQ84_RS06305 (WP_258541476.1, 617 aa), NYQ84_RS06310 (WP_258541477.1, 614 aa), NYQ84_RS06720 (WP_258541554.1, 247 aa), NYQ84_RS06735 (WP_258541557.1, 1345 aa), NYQ84_RS06845 (WP_258541579.1, 715 aa), NYQ84_RS06915 (WP_258541593.1, 921 aa), NYQ84_RS07085 (WP_258543803.1, 864 aa), NYQ84_RS07095 (WP_258541628.1, 416 aa), NYQ84_RS07140 (WP_258541637.1, 724 aa), NYQ84_RS07260 (WP_258541660.1, 1089 aa), NYQ84_RS07370 (WP_258541682.1, 680 aa), NYQ84_RS07590 (WP_258541727.1, 449 aa), NYQ84_RS07960 (WP_258541801.1, 1353 aa), NYQ84_RS08010 (WP_258541811.1, 857 aa), NYQ84_RS08310 (WP_258541867.1, 524 aa), NYQ84_RS08390 (WP_258541882.1, 349 aa), NYQ84_RS08455 (WP_258541894.1, 315 aa), NYQ84_RS08875 (WP_258541978.1, 289 aa), NYQ84_RS08890 (WP_258541982.1, 398 aa), NYQ84_RS09265 (WP_258542068.1, 850 aa), NYQ84_RS09285 (WP_258542071.1, 313 aa), NYQ84_RS09405 (WP_258542100.1, 814 aa), NYQ84_RS09435 (WP_258542105.1, 396 aa), NYQ84_RS09570 (WP_258542138.1, 622 aa), NYQ84_RS09585 (WP_258542141.1, 777 aa), NYQ84_RS09670 (WP_258542158.1, 1386 aa), NYQ84_RS09695 (WP_258542165.1, 693 aa), NYQ84_RS10450 (WP_258542334.1, 519 aa), NYQ84_RS10485 (WP_258542344.1, 1410 aa), NYQ84_RS10870 (WP_258542434.1, 404 aa), NYQ84_RS10960 (WP_258542452.1, 547 aa), NYQ84_RS11020 (WP_258542464.1, 517 aa), NYQ84_RS11215 (WP_258542502.1, 624 aa), NYQ84_RS11285 (WP_258542516.1, 2112 aa), NYQ84_RS11380 (WP_258542535.1, 443 aa), NYQ84_RS11390 (WP_258542537.1, 499 aa), NYQ84_RS11755 (WP_258542609.1, 613 aa), NYQ84_RS11775 (WP_258542613.1, 772 aa), NYQ84_RS11950 (WP_258542648.1, 579 aa), NYQ84_RS11970 (WP_258542652.1, 711 aa), NYQ84_RS12055 (WP_258542669.1, 748 aa), NYQ84_RS12275 (WP_258542712.1, 953 aa), NYQ84_RS12880 (WP_258542823.1, 455 aa), NYQ84_RS12925 (WP_258542832.1, 779 aa), NYQ84_RS13145 (WP_258542873.1, 509 aa), NYQ84_RS13330 (WP_258542904.1, 1633 aa), NYQ84_RS13375 (WP_258542913.1, 741 aa), NYQ84_RS13385 (WP_258542915.1, 278 aa), NYQ84_RS13535 (WP_258542944.1, 1395 aa), NYQ84_RS14105 (WP_258543056.1, 326 aa), NYQ84_RS14495 (WP_258543131.1, 373 aa), NYQ84_RS14580 (WP_258543148.1, 954 aa), NYQ84_RS14970 (WP_258543222.1, 436 aa), NYQ84_RS14975 (WP_258543223.1, 441 aa), NYQ84_RS14985 (WP_258543225.1, 687 aa), NYQ84_RS15160 (WP_258543258.1, 219 aa), NYQ84_RS15270 (WP_258543280.1, 888 aa), NYQ84_RS15510 (WP_258543327.1, 683 aa), NYQ84_RS15580 (WP_258543340.1, 710 aa), NYQ84_RS15720 (WP_258543368.1, 1418 aa), NYQ84_RS15930 (WP_258543410.1, 1034 aa), NYQ84_RS16060 (WP_258543435.1, 253 aa), NYQ84_RS16065 (WP_258543436.1, 509 aa), NYQ84_RS16570 (WP_258543533.1, 953 aa), NYQ84_RS16590 (WP_258543537.1, 267 aa), NYQ84_RS16670 (WP_258543551.1, 805 aa), NYQ84_RS17055 (WP_258543624.1, 611 aa), NYQ84_RS17345 (WP_258543681.1, 814 aa), NYQ84_RS17765 (WP_258543763.1, 349 aa), NYQ84_RS17795 (WP_258543769.1, 918 aa), NYQ84_RS17860 (WP_310737124.1, 575 aa), NYQ84_RS17875 (WP_310737135.1, 755 aa)
- CTD-B, Type IX system secreted protein, contains C-terminal sorting domain type B (COG6085): NYQ84_RS01025 (WP_258540451.1, 1273 aa), NYQ84_RS01420 (WP_258540531.1, 1689 aa), NYQ84_RS01505 (WP_258540548.1, 867 aa), NYQ84_RS01795 (WP_258540602.1, 1458 aa), NYQ84_RS01860 (WP_258540614.1, 4328 aa), NYQ84_RS01870 (WP_258540616.1, 339 aa), NYQ84_RS02240 (WP_258540684.1, 575 aa), NYQ84_RS02255 (WP_258540687.1, 879 aa), NYQ84_RS02270 (WP_258540690.1, 1183 aa), NYQ84_RS02560 (WP_258540748.1, 1577 aa), NYQ84_RS02825 (WP_258540802.1, 3729 aa), NYQ84_RS02835 (WP_258540804.1, 439 aa), NYQ84_RS03065 (WP_258540847.1, 1942 aa), NYQ84_RS03705 (WP_258540970.1, 1278 aa), NYQ84_RS04265 (WP_258541078.1, 3143 aa), NYQ84_RS04280 (WP_258541081.1, 1831 aa), NYQ84_RS04700 (WP_258541163.1, 1847 aa), NYQ84_RS04755 (WP_258541174.1, 747 aa), NYQ84_RS04835 (WP_258541190.1, 171 aa), NYQ84_RS05385 (WP_258541297.1, 1426 aa), NYQ84_RS05575 (WP_258541335.1, 1363 aa), NYQ84_RS06105 (WP_258541438.1, 671 aa), NYQ84_RS06210 (WP_258541457.1, 1563 aa), NYQ84_RS06665 (WP_258541543.1, 2214 aa), NYQ84_RS07215 (WP_258541651.1, 931 aa), NYQ84_RS07375 (WP_258541683.1, 2337 aa), NYQ84_RS10060 (WP_258542240.1, 576 aa), NYQ84_RS10700 (WP_258542396.1, 2569 aa), NYQ84_RS10810 (WP_258542422.1, 685 aa), NYQ84_RS12085 (WP_258542675.1, 2333 aa), NYQ84_RS12335 (WP_258542724.1, 1085 aa), NYQ84_RS12715 (WP_258542792.1, 622 aa), NYQ84_RS12785 (WP_258542804.1, 1831 aa), NYQ84_RS12920 (WP_258542831.1, 1293 aa), NYQ84_RS14250 (WP_258543084.1, 1405 aa), NYQ84_RS14485 (WP_258543129.1, 1719 aa), NYQ84_RS14805 (WP_258543191.1, 1147 aa), NYQ84_RS14820 (WP_258543194.1, 364 aa), NYQ84_RS16410 (WP_258543503.1, 385 aa), NYQ84_RS16440 (WP_258543509.1, 1514 aa), NYQ84_RS16875 (WP_258543589.1, 1996 aa), NYQ84_RS16930 (WP_258543599.1, 1380 aa), NYQ84_RS17485 (WP_258543709.1, 834 aa)
Not found in this genome: CTD-C (COG6086)

Pathway or system: Type IX secretion/gliding motility system.
